Organism: Jatropha curcas
Source: PlantRegMap (part 2 of 5)
Method: promoter scan with the factor's binding motif, no further support

Genes with the motif in their promoter, continued:
Jcr4S03684.10, Jcr4S03036.40, Jcr4S06751.20, Jcr4S09722.10, Jcr4S08352.30, Jcr4S00913.40, Jcr4S08657.20, Jcr4S00776.50, Jcr4S02685.10, Jcr4S00805.60, Jcr4S00313.80, Jcr4S16897.10, Jcr4S25515.10, Jcr4U31988.20, Jcr4S00071.240, Jcr4S02443.20, Jcr4S01820.10, Jcr4S05051.10, Jcr4S24985.10, Jcr4S03681.30, Jcr4S00899.20, Jcr4S09997.10, Jcr4S00353.40, Jcr4U29807.10, Jcr4S01077.20,
Jcr4S00001.250, Jcr4S13107.10, Jcr4S00074.190, Jcr4S04710.10, Jcr4S10981.20, Jcr4S17657.10, Jcr4S00232.120, Jcr4S25663.10, Jcr4S13068.10, Jcr4S11559.20, Jcr4S08092.30, Jcr4S11462.30, Jcr4S24491.10, Jcr4S04285.10, Jcr4S03088.20, Jcr4S00150.180, Jcr4U37252.10, Jcr4S06297.10, Jcr4S02883.40, Jcr4S06165.20, Jcr4S00995.30, Jcr4S02986.40, Jcr4S06363.40, Jcr4S25684.10, Jcr4S03176.30,
Jcr4S02377.10, Jcr4S08981.30, Jcr4S00384.90, Jcr4S23525.10, Jcr4S16776.10, Jcr4U30241.10, Jcr4S02156.20, Jcr4S20148.20, Jcr4S00131.170, Jcr4S09765.20, Jcr4S11630.10, Jcr4S00038.100, Jcr4U39004.10, Jcr4S05912.20, Jcr4S00166.160, Jcr4S03046.10, Jcr4S00585.70, Jcr4S21460.10, Jcr4S00335.10, Jcr4S00444.10, Jcr4S14399.10, Jcr4S02457.10, Jcr4S00345.160, Jcr4S05572.10, Jcr4S06157.10,
Jcr4S05605.20, Jcr4U32321.10, Jcr4S25925.10, Jcr4S01445.60, Jcr4S00237.10, Jcr4S07522.30, Jcr4S00867.50, Jcr4S08807.30, Jcr4S05667.20, Jcr4S14163.10, Jcr4S14589.10, Jcr4S01948.10, Jcr4S00425.30, Jcr4S03996.20, Jcr4S01522.10, Jcr4S18912.10, Jcr4S07625.20, Jcr4S12380.20, Jcr4S04875.70, Jcr4S09163.10, Jcr4S16116.40, Jcr4S00207.70, Jcr4S05342.70, Jcr4S08071.10, Jcr4S07630.20,
Jcr4S00794.60, Jcr4S03520.30, Jcr4S00513.70, Jcr4S01265.40, Jcr4U29616.10, Jcr4S03557.50, Jcr4S01096.40, Jcr4S00695.20, Jcr4S00458.140, Jcr4S06148.40, Jcr4S14813.10, Jcr4S03554.10, Jcr4S03636.10, Jcr4S06795.10, Jcr4S25393.10, Jcr4S05541.20, Jcr4S00090.80, Jcr4U28952.10, Jcr4S03362.30, Jcr4S12264.20, Jcr4S02936.10, Jcr4S02962.20, Jcr4S03363.50, Jcr4S00680.60, Jcr4S00368.10,
Jcr4U33395.20, Jcr4S00038.180, Jcr4S20733.10, Jcr4S24442.10, Jcr4S05085.50, Jcr4S13967.10, Jcr4S05860.20, Jcr4S25913.10, Jcr4S04463.30, Jcr4S02392.20, Jcr4S02729.30, Jcr4S00986.10, Jcr4S07221.30, Jcr4S27754.10, Jcr4S00208.230, Jcr4S01477.20, Jcr4S00087.140, Jcr4S06657.20, Jcr4S24492.10, Jcr4S01229.30, Jcr4S03384.60, Jcr4S03081.20, Jcr4U30825.10, Jcr4S00352.70, Jcr4S03864.10,
Jcr4S00667.100, Jcr4S03060.20, Jcr4S26017.10, Jcr4U38334.10, Jcr4S10815.10, Jcr4S03544.60, Jcr4S11659.10, Jcr4S02859.10, Jcr4S14974.10, Jcr4S05029.10, Jcr4S16483.30, Jcr4S00406.70, Jcr4S00612.40, Jcr4S00673.30, Jcr4S01251.80, Jcr4S00488.70, Jcr4S01954.10, Jcr4S00202.150, Jcr4S05411.40, Jcr4S07307.20, Jcr4S04675.50, Jcr4S00632.40, Jcr4S11904.10, Jcr4S04892.20, Jcr4S05357.20,
Jcr4S26946.20, Jcr4S10674.20, Jcr4S01605.10, Jcr4S04513.40, Jcr4S07339.20, Jcr4S06157.40, Jcr4S00007.420, Jcr4S01553.10, Jcr4S24351.10, Jcr4S03790.20, Jcr4S09086.20, Jcr4S13050.10, Jcr4S16980.10, Jcr4S00323.80, Jcr4S11638.10, Jcr4S02350.20, Jcr4S00002.240, Jcr4S11029.30, Jcr4S12821.10, Jcr4S24446.20, Jcr4S15572.10, Jcr4S11288.10, Jcr4S00011.80, Jcr4S03665.50, Jcr4S07569.20,
Jcr4S15349.20, Jcr4S02827.10, Jcr4S01684.10, Jcr4S00785.90, Jcr4S04955.10, Jcr4S00093.150, Jcr4S27730.10, Jcr4S27341.10, Jcr4S07348.10, Jcr4S00034.200, Jcr4S11535.20, Jcr4S01747.30, Jcr4S06277.30, Jcr4S09008.30, Jcr4S02750.50, Jcr4S00096.240, Jcr4S01030.90, Jcr4U34950.10, Jcr4S03308.20, Jcr4S22726.10, Jcr4S02265.40, Jcr4S05718.30, Jcr4S09696.10, Jcr4S24141.10, Jcr4S22524.10,
Jcr4S11516.40, Jcr4S00736.50, Jcr4S01654.10, Jcr4S22106.10, Jcr4S00011.120, Jcr4S00547.30, Jcr4S02534.10, Jcr4S08535.30, Jcr4S10628.20, Jcr4S09216.10, Jcr4S21008.20, Jcr4S05808.10, Jcr4S18921.10, Jcr4S06639.30, Jcr4S12921.10, Jcr4S23811.10, Jcr4S00774.20, Jcr4S04502.20, Jcr4S14369.10, Jcr4S11621.30, Jcr4S05704.10, Jcr4S16754.10, Jcr4S02196.60, Jcr4S00084.60, Jcr4S02929.20,
Jcr4S02114.10, Jcr4S21526.10, Jcr4S03642.30, Jcr4S12958.40, Jcr4S12652.10, Jcr4S09217.20, Jcr4S03557.40, Jcr4S02924.40, Jcr4S07142.30, Jcr4S00431.60, Jcr4S02358.30, Jcr4S01003.10, Jcr4S06098.10, Jcr4S05144.20, Jcr4S15925.10, Jcr4S13854.10, Jcr4S03161.70, Jcr4S02350.30, Jcr4S08656.20, Jcr4S08967.10, Jcr4S25183.10, Jcr4S03613.20, Jcr4S00671.10, Jcr4S15592.20, Jcr4S09349.10,
Jcr4S28664.10, Jcr4S00700.110, Jcr4S02866.10, Jcr4S13195.60, Jcr4S06976.30, Jcr4S01045.120, Jcr4S00600.70, Jcr4S05546.50, Jcr4S02550.30, Jcr4S00575.20, Jcr4S00452.20, Jcr4S00011.170, Jcr4S06517.10, Jcr4S23559.10, Jcr4S00425.100, Jcr4S06971.20, Jcr4S00358.80, Jcr4S02502.20, Jcr4S00688.80, Jcr4S00105.170, Jcr4U38927.20, Jcr4S04386.10, Jcr4S04812.20, Jcr4U33296.10, Jcr4S05619.20,
Jcr4S17895.40, Jcr4S01288.20, Jcr4S01574.50, Jcr4S03455.20, Jcr4S00059.260, Jcr4S00292.40, Jcr4S11435.20, Jcr4S14167.10, Jcr4S11794.10, Jcr4S04813.10, Jcr4S01104.110, Jcr4S04185.20, Jcr4S01893.30, Jcr4S06321.40, Jcr4S00269.50, Jcr4S00360.50, Jcr4S10927.10, Jcr4S16126.50, Jcr4S05685.10, Jcr4U31597.10, Jcr4S22248.10, Jcr4S21549.10, Jcr4S02843.60, Jcr4S02995.30, Jcr4S20709.10,
Jcr4S00567.70, Jcr4U32952.10, Jcr4S01901.20, Jcr4S16624.10, Jcr4S12776.10, Jcr4S09397.10, Jcr4S09462.10, Jcr4S03517.20, Jcr4S10329.10, Jcr4S11633.20, Jcr4S01552.20, Jcr4S00608.90, Jcr4S02140.90, Jcr4S01829.10, Jcr4S11583.20, Jcr4S27248.10, Jcr4S04290.20, Jcr4S02190.70, Jcr4S00884.20, Jcr4S02536.10, Jcr4S00149.140, Jcr4S05564.30, Jcr4S22672.10, Jcr4S07860.10, Jcr4S00177.70,
Jcr4S00259.30, Jcr4S00098.160, Jcr4S03923.10, Jcr4S03464.30, Jcr4S12987.10, Jcr4S02131.60, Jcr4S01588.20, Jcr4S05183.30, Jcr4S09514.30, Jcr4S02751.60, Jcr4S20413.10, Jcr4S00272.10, Jcr4S18431.30, Jcr4S00071.220, Jcr4S00002.430, Jcr4U32460.10, Jcr4S01690.60, Jcr4S06154.40, Jcr4S07286.10, Jcr4S19507.20, Jcr4S06394.20, Jcr4S01384.40, Jcr4S00313.110, Jcr4S01948.30, Jcr4S00112.190,
Jcr4S15632.10, Jcr4S09797.20, Jcr4S02201.20, Jcr4S25989.10, Jcr4S06773.10, Jcr4U28768.10, Jcr4S21299.20, Jcr4S16397.30, Jcr4S18198.10, Jcr4S02451.10, Jcr4S01198.10, Jcr4S04372.40, Jcr4S13825.30, Jcr4S00150.150, Jcr4S13163.40, Jcr4S00460.60, Jcr4S03114.30, Jcr4S12421.30, Jcr4S13202.10, Jcr4S14150.10, Jcr4S05374.20, Jcr4S00761.30, Jcr4S01841.10, Jcr4S23034.10, Jcr4S17749.10,
Jcr4S06632.40, Jcr4S01394.60, Jcr4S00385.50, Jcr4S01333.40, Jcr4S21060.10, Jcr4S05552.20, Jcr4S16016.10, Jcr4S01686.40, Jcr4S01906.70, Jcr4S00401.110, Jcr4S04994.20, Jcr4S01410.10, Jcr4S09723.20, Jcr4S07459.10, Jcr4S04382.30, Jcr4S01285.80, Jcr4S00016.50, Jcr4S01008.40, Jcr4S07909.10, Jcr4S06527.10, Jcr4S11964.10, Jcr4S18738.10, Jcr4S04342.30, Jcr4S01023.30, Jcr4S03297.10,
Jcr4S05617.10, Jcr4S16535.10, Jcr4S01469.10, Jcr4S18001.20, Jcr4S00148.50, Jcr4S11262.10, Jcr4S01179.40, Jcr4S02444.20, Jcr4S02821.10, Jcr4S11560.10, Jcr4S00536.70, Jcr4S07864.40, Jcr4S04311.20, Jcr4S05283.30, Jcr4S02923.50, Jcr4S15337.10, Jcr4S04826.60, Jcr4S01894.40, Jcr4S01014.50, Jcr4S23179.10, Jcr4S00022.170, Jcr4S00494.40, Jcr4S12340.20, Jcr4S01117.20, Jcr4S04308.50,
Jcr4S02869.50, Jcr4S01196.60, Jcr4S01818.70, Jcr4S02828.30, Jcr4U33785.10, Jcr4S00731.40, Jcr4S00077.100, Jcr4S02087.40, Jcr4S01047.30, Jcr4S12181.10, Jcr4U36807.10, Jcr4U29112.30, Jcr4S11691.20, Jcr4S03225.10, Jcr4S13113.30, Jcr4S01662.80, Jcr4S00817.60, Jcr4S00635.10, Jcr4S00081.40, Jcr4S07532.10, Jcr4S04543.50, Jcr4S07384.10, Jcr4S20283.10, Jcr4S10178.20, Jcr4S09727.10,
Jcr4S04308.40, Jcr4S26950.10, Jcr4S03706.10, Jcr4S00065.180, Jcr4S07726.60, Jcr4S08588.10, Jcr4S00263.10, Jcr4S00976.10, Jcr4S06479.10, Jcr4S09132.10, Jcr4S01474.100, Jcr4U31628.10, Jcr4S08079.10, Jcr4S11010.20, Jcr4S00323.40, Jcr4S06101.10, Jcr4S02051.40, Jcr4S19529.10, Jcr4S01081.20, Jcr4S04067.10, Jcr4S01577.20, Jcr4S00126.150, Jcr4S05798.20, Jcr4S00584.30, Jcr4S17173.40,
Jcr4U29823.20, Jcr4S07166.20, Jcr4S23170.20, Jcr4U33047.10, Jcr4S25414.10, Jcr4S00575.80, Jcr4U37470.10, Jcr4S09458.40, Jcr4S00012.170, Jcr4S00294.80, Jcr4S00948.20, Jcr4S07234.20, Jcr4S00436.10, Jcr4S00264.30, Jcr4S25625.20, Jcr4S01025.50, Jcr4S28485.20, Jcr4S01919.60, Jcr4S10365.10, Jcr4S05115.40, Jcr4S26962.10, Jcr4S20892.10, Jcr4S01962.10, Jcr4S27059.20, Jcr4S16323.10,
Jcr4S16172.10, Jcr4S06988.30, Jcr4S03726.20, Jcr4S00328.130, Jcr4S03987.10, Jcr4S01839.100, Jcr4S00198.60, Jcr4S01919.50, Jcr4S00992.20, Jcr4S01474.110, Jcr4S21293.30, Jcr4S03640.30, Jcr4S03762.20, Jcr4U29925.10, Jcr4S03428.10, Jcr4S28504.10, Jcr4U31652.10, Jcr4S08573.10, Jcr4S00735.30, Jcr4S00747.30, Jcr4S04625.50, Jcr4S08416.20, Jcr4S00935.30, Jcr4S00688.10, Jcr4S00063.190,
Jcr4S21668.10, Jcr4U36429.10, Jcr4S01032.40, Jcr4S23998.10, Jcr4S05602.10, Jcr4S00042.120, Jcr4S00221.40, Jcr4S02047.10, Jcr4S16567.20, Jcr4S02832.10, Jcr4S12974.10, Jcr4S21497.10, Jcr4S20333.20, Jcr4S21382.10, Jcr4S02169.20, Jcr4S00717.10, Jcr4S00983.30, Jcr4S19655.20, Jcr4S00283.100, Jcr4S10831.20, Jcr4S03237.60, Jcr4S08553.40, Jcr4S05147.20, Jcr4S00169.20, Jcr4S06550.10,
Jcr4S02193.10, Jcr4S04112.10, Jcr4S05596.10, Jcr4S05737.10, Jcr4S00717.70, Jcr4S19114.10, Jcr4S04750.10, Jcr4S01258.10, Jcr4S00933.10, Jcr4S03258.30, Jcr4S21260.30, Jcr4S10966.10, Jcr4S21271.10, Jcr4S05533.10, Jcr4S08554.30, Jcr4S20865.20, Jcr4S06200.10, Jcr4S17857.10, Jcr4S03879.30, Jcr4S01144.40, Jcr4S17278.30, Jcr4S00299.80, Jcr4S01215.30, Jcr4S18264.20, Jcr4S04588.10,
Jcr4S23118.10, Jcr4S00009.150, Jcr4S01646.20, Jcr4S21277.10, Jcr4S04025.10, Jcr4S02967.50, Jcr4S07648.10, Jcr4S00891.50, Jcr4S07599.10, Jcr4S00420.50, Jcr4S04133.30, Jcr4S01127.50, Jcr4S13211.10, Jcr4S20099.20, Jcr4S21406.20, Jcr4S17919.10, Jcr4S24534.10, Jcr4S01284.60, Jcr4S00277.60, Jcr4S06286.40, Jcr4S04186.50, Jcr4S06679.10, Jcr4S00329.90, Jcr4U30696.10, Jcr4S04964.60,
Jcr4S16121.10, Jcr4S03857.20, Jcr4S05989.10, Jcr4S00093.70, Jcr4S09573.10, Jcr4S00529.100, Jcr4S04154.20, Jcr4S00148.70, Jcr4S07634.50, Jcr4S00933.70, Jcr4S13271.10, Jcr4S23248.10, Jcr4S01429.20, Jcr4S07095.10, Jcr4S28483.10, Jcr4S03005.10, Jcr4S08827.10, Jcr4S01930.50, Jcr4S00482.10, Jcr4S04641.10, Jcr4S00522.10, Jcr4S12133.10, Jcr4S00139.40, Jcr4S00246.10, Jcr4S00025.10,
Jcr4S00024.130, Jcr4S12957.10, Jcr4S00470.40, Jcr4S07799.30, Jcr4S00498.20, Jcr4S19030.10, Jcr4S01875.30, Jcr4S00448.10, Jcr4S02405.80, Jcr4S06898.60, Jcr4S09118.10, Jcr4S04413.40, Jcr4U29149.10, Jcr4S02364.20, Jcr4U33343.10, Jcr4S00431.30, Jcr4S17772.10, Jcr4S00726.20, Jcr4S00021.350, Jcr4S00481.30, Jcr4S00971.10, Jcr4S00112.140, Jcr4S02760.20, Jcr4S03453.40, Jcr4S01415.50,
Jcr4S02740.10, Jcr4S12402.40, Jcr4S05607.20, Jcr4S01002.40, Jcr4S09374.20, Jcr4S01504.30, Jcr4S05686.10, Jcr4S01830.30, Jcr4S02588.20, Jcr4S01527.30, Jcr4S00279.120, Jcr4S28231.10, Jcr4S00300.110, Jcr4S10738.10, Jcr4S00367.60, Jcr4S00587.20, Jcr4S00266.30, Jcr4S03773.30, Jcr4S02122.20, Jcr4S21622.10, Jcr4S15809.20, Jcr4S27069.10, Jcr4S27090.40, Jcr4S01553.20, Jcr4S00773.20,
Jcr4S01506.40, Jcr4S05980.30, Jcr4S02137.30, Jcr4S01297.30, Jcr4S06426.10, Jcr4S07389.10, Jcr4S00810.10, Jcr4S01426.60, Jcr4S03298.30, Jcr4S02659.10, Jcr4S04374.20, Jcr4S21985.10, Jcr4S08028.10, Jcr4S01782.60, Jcr4S00529.50, Jcr4U32071.10, Jcr4S13904.10, Jcr4U33888.10, Jcr4S03799.20, Jcr4S05587.10, Jcr4S00014.50, Jcr4S00228.10, Jcr4S07271.10, Jcr4S10973.20, Jcr4S00209.150,
Jcr4S27155.20, Jcr4S01089.60, Jcr4S08520.10, Jcr4S00232.70, Jcr4S00845.160, Jcr4S00461.50, Jcr4S06705.20, Jcr4S01660.30, Jcr4S05221.30, Jcr4S11070.20, Jcr4S08335.10, Jcr4S02310.10, Jcr4S01201.50, Jcr4S22749.10, Jcr4S05748.10, Jcr4S25846.10, Jcr4S00155.70, Jcr4U33586.10, Jcr4S00025.30, Jcr4S01202.100, Jcr4S02103.60, Jcr4S02189.50, Jcr4S01431.30, Jcr4S01890.20, Jcr4S21288.10,
Jcr4S01978.10, Jcr4S11022.20, Jcr4S11072.20, Jcr4S17623.20, Jcr4S06953.10, Jcr4S11318.10, Jcr4S10426.30, Jcr4S07363.30, Jcr4S22673.20, Jcr4S04231.30, Jcr4S00053.220, Jcr4S04937.30, Jcr4S01985.20, Jcr4S00021.130, Jcr4S01323.40, Jcr4S01057.30, Jcr4S08108.20, Jcr4S06770.20, Jcr4S06173.10, Jcr4S27008.10, Jcr4S06652.20, Jcr4S02548.20, Jcr4S04454.10, Jcr4S16118.10, Jcr4S07970.10,
Jcr4S03683.20, Jcr4S06378.40, Jcr4S01429.70, Jcr4U30973.10, Jcr4S16868.10, Jcr4S07565.10, Jcr4S23903.10, Jcr4S00588.70, Jcr4S03121.30, Jcr4S00012.30, Jcr4S00534.100, Jcr4S03453.10, Jcr4S04827.10, Jcr4S05810.20, Jcr4S04257.30, Jcr4S00236.80, Jcr4S01096.50, Jcr4S00084.40, Jcr4S13566.10, Jcr4S04014.40, Jcr4S00135.180, Jcr4S13081.10, Jcr4S00983.10, Jcr4S00682.40, Jcr4S26501.10,
Jcr4S00679.60, Jcr4U36501.10, Jcr4S04920.10, Jcr4S07678.10, Jcr4S06516.20, Jcr4S03692.50, Jcr4S04503.30, Jcr4S01637.10, Jcr4S28390.10, Jcr4S01416.50, Jcr4S02297.20, Jcr4S08396.20, Jcr4S00542.40, Jcr4S00168.130, Jcr4S00103.30, Jcr4S02411.30, Jcr4S04733.10, Jcr4S01684.60, Jcr4S03262.50, Jcr4S23903.20, Jcr4S28273.10, Jcr4S02825.10, Jcr4S00408.100, Jcr4S01038.60, Jcr4S06456.10,
Jcr4S01100.10, Jcr4S04868.20, Jcr4S05519.10, Jcr4U35720.10, Jcr4S07810.20, Jcr4S03231.60, Jcr4S21223.10, Jcr4S00151.130, Jcr4U29918.10, Jcr4S01416.70, Jcr4S02729.40, Jcr4S26988.20, Jcr4S11469.20, Jcr4S01203.100, Jcr4S00626.10, Jcr4S13690.10, Jcr4S03502.10, Jcr4S02896.20, Jcr4S07894.40, Jcr4S02498.40, Jcr4S02947.40, Jcr4S00867.110, Jcr4S09815.20, Jcr4S00395.50, Jcr4S05524.10,
Jcr4S10926.20, Jcr4S01488.50, Jcr4S21215.10, Jcr4S12079.10, Jcr4S00220.40, Jcr4S00882.60, Jcr4S00902.10, Jcr4S05341.30, Jcr4S00226.20, Jcr4S02582.60, Jcr4S00623.10, Jcr4S01003.120, Jcr4S12050.10, Jcr4S00569.10, Jcr4S01835.10, Jcr4S05492.20, Jcr4S02140.70, Jcr4S14116.10, Jcr4S25105.10, Jcr4S04771.10, Jcr4S02533.50, Jcr4S24146.10, Jcr4S00313.60, Jcr4S09651.20, Jcr4S16789.10,
Jcr4S01919.20, Jcr4S00357.70, Jcr4S00953.10, Jcr4S00893.20, Jcr4U29904.20, Jcr4S00219.110, Jcr4S27688.10, Jcr4S01138.20, Jcr4U29711.10, Jcr4S24039.10, Jcr4S00816.30, Jcr4S03164.20, Jcr4S01104.130, Jcr4S11797.20, Jcr4S04907.10, Jcr4S02268.10, Jcr4S23795.10, Jcr4S02266.10, Jcr4S00841.100, Jcr4S00916.30, Jcr4S10843.20, Jcr4S01861.40, Jcr4S21445.20, Jcr4S13939.10, Jcr4S07066.10,
Jcr4S23755.10, Jcr4S01002.50, Jcr4S05308.20, Jcr4S16136.20, Jcr4S00377.70, Jcr4S00601.20, Jcr4S20066.30, Jcr4S12906.20, Jcr4S06922.10, Jcr4S19957.10, Jcr4S00094.110, Jcr4S06989.20, Jcr4S16341.10, Jcr4S06021.20, Jcr4S00353.30, Jcr4S01523.120, Jcr4S00359.70, Jcr4S02895.10, Jcr4S16159.10, Jcr4S25130.10, Jcr4S03903.10, Jcr4U30847.10, Jcr4U30799.10, Jcr4S17915.10, Jcr4S05028.20,
Jcr4U31060.10, Jcr4S00266.120, Jcr4S23844.10, Jcr4S04072.10, Jcr4S00170.200, Jcr4S07327.10, Jcr4S03891.10, Jcr4S05980.10, Jcr4S04804.40, Jcr4S25441.20, Jcr4S02554.30, Jcr4S04934.20, Jcr4S13737.10, Jcr4S03866.10, Jcr4S22578.10, Jcr4S00122.180, Jcr4S00836.30, Jcr4S13697.30, Jcr4S21269.20, Jcr4S14390.10, Jcr4S27110.10, Jcr4S04812.40, Jcr4S02553.50, Jcr4S00089.170, Jcr4S01954.30,
Jcr4S00852.20, Jcr4S16439.20, Jcr4U30850.10, Jcr4S00691.40, Jcr4S04684.30, Jcr4S03413.30, Jcr4S04679.20, Jcr4S16095.20, Jcr4S00291.50, Jcr4S00738.50, Jcr4S03114.10, Jcr4S12445.10, Jcr4S05314.30, Jcr4S00230.80, Jcr4S01502.10, Jcr4S05647.20, Jcr4S03699.20, Jcr4S02712.40, Jcr4S15940.30, Jcr4S08487.10, Jcr4S08967.20, Jcr4S00445.80, Jcr4S01408.30, Jcr4S05660.20, Jcr4S03547.10,
Jcr4U37083.10, Jcr4S00112.40, Jcr4S05166.30, Jcr4S00273.140, Jcr4U36063.10, Jcr4S04533.20, Jcr4S01426.20, Jcr4S04507.60, Jcr4S01879.30, Jcr4S00385.190, Jcr4S01624.20, Jcr4S12432.10, Jcr4S03748.90, Jcr4S21103.10, Jcr4S05792.20, Jcr4S00223.40, Jcr4S08861.40, Jcr4S24051.10, Jcr4S15339.20, Jcr4S25463.10, Jcr4S02150.50, Jcr4S20807.10, Jcr4S05011.10, Jcr4S01102.40, Jcr4S04503.20,
Jcr4S08285.20, Jcr4S03125.10, Jcr4S00940.60, Jcr4S06088.20, Jcr4S02536.20, Jcr4S01523.50, Jcr4S12304.10, Jcr4S03609.20, Jcr4S09705.40, Jcr4S00138.20, Jcr4S25191.10, Jcr4S06164.20, Jcr4S03643.20, Jcr4S08907.10, Jcr4S08030.20, Jcr4S26828.20, Jcr4S02676.10, Jcr4S00089.140, Jcr4S05007.20, Jcr4S18401.10, Jcr4S00090.50, Jcr4S01815.30, Jcr4S00706.80, Jcr4S08321.20, Jcr4U32483.10,
Jcr4S02370.10, Jcr4S01778.40, Jcr4S01793.30, Jcr4S02981.20, Jcr4S00491.30, Jcr4S10688.40, Jcr4S06303.30, Jcr4S12275.10, Jcr4S01937.10, Jcr4S12019.10, Jcr4U31205.10, Jcr4S00052.140, Jcr4S01847.40, Jcr4S00712.90, Jcr4S06884.30, Jcr4U36431.10, Jcr4S00577.100, Jcr4S04796.20, Jcr4S01414.50, Jcr4S05721.20, Jcr4S11753.10, Jcr4S12783.10, Jcr4S04750.50, Jcr4S02592.50, Jcr4S20652.10,
Jcr4S01681.10, Jcr4S00209.160, Jcr4S13606.10, Jcr4S28665.20, Jcr4S08267.40, Jcr4S08781.10, Jcr4S08809.30, Jcr4S15683.10, Jcr4S09864.60, Jcr4S06251.10, Jcr4S17786.10, Jcr4S10955.10, Jcr4S03388.80, Jcr4U36391.10, Jcr4S01346.40, Jcr4S02290.60, Jcr4S00760.20, Jcr4S01475.60, Jcr4S02616.30, Jcr4S00725.30, Jcr4S00168.120, Jcr4S00600.100, Jcr4S04350.10, Jcr4S00256.150, Jcr4S00056.90,
Jcr4S08456.10, Jcr4S01728.30, Jcr4U29615.20, Jcr4S04285.90, Jcr4S00190.80, Jcr4S06304.50, Jcr4S00903.20, Jcr4S01650.10, Jcr4S08978.10, Jcr4S07071.20, Jcr4S20775.40, Jcr4U31370.30, Jcr4S11651.10, Jcr4S00002.440, Jcr4S00071.120, Jcr4S01086.110, Jcr4U31714.20, Jcr4S03199.10, Jcr4S07235.30, Jcr4S00182.50, Jcr4S01758.10, Jcr4S02503.30, Jcr4S00776.20, Jcr4S00379.130, Jcr4S04563.20,
Jcr4S00034.110, Jcr4S17092.10, Jcr4S26247.20, Jcr4S00344.30, Jcr4S01314.80, Jcr4S00446.110, Jcr4S17543.10, Jcr4S07474.20, Jcr4S28249.10, Jcr4S02971.10, Jcr4S01252.30, Jcr4S00149.40, Jcr4U29691.10, Jcr4S25906.20, Jcr4S00686.60, Jcr4S03010.20, Jcr4S26109.10, Jcr4S01317.20, Jcr4S00199.20, Jcr4S09431.10, Jcr4U31229.20, Jcr4S08359.40, Jcr4S02562.20, Jcr4S02796.10, Jcr4S20932.20,
Jcr4S03067.20, Jcr4S03227.10, Jcr4S02407.10, Jcr4S00194.20, Jcr4S04724.20, Jcr4S24392.10, Jcr4S03080.20, Jcr4S00947.110, Jcr4S21111.20, Jcr4S00050.90, Jcr4S13859.20, Jcr4S17181.10, Jcr4S04391.10, Jcr4S28422.10, Jcr4S19731.40, Jcr4S00388.50, Jcr4S00893.50, Jcr4S07999.40, Jcr4S14188.10, Jcr4S11452.10, Jcr4S20404.10, Jcr4S08464.10, Jcr4U29332.10, Jcr4U32054.10, Jcr4S02898.20,
Jcr4S00610.160, Jcr4S06401.10, Jcr4S09170.10, Jcr4S00304.20, Jcr4S15419.10, Jcr4S01232.20, Jcr4S05590.10, Jcr4S07209.10, Jcr4S02187.20, Jcr4S15250.10, Jcr4S15868.30, Jcr4S15642.10, Jcr4S19121.10, Jcr4S01136.50, Jcr4S03240.60, Jcr4S02608.40, Jcr4S25852.10, Jcr4S03646.40, Jcr4S00529.130, Jcr4S16476.10, Jcr4S11093.30, Jcr4S10441.10, Jcr4U31412.10, Jcr4S01222.10, Jcr4S01710.50,
Jcr4U30949.10, Jcr4S18727.10, Jcr4S16256.20, Jcr4S04346.50, Jcr4S26048.10, Jcr4S06924.30, Jcr4S18961.10, Jcr4S13886.10, Jcr4S14271.10, Jcr4S02148.10, Jcr4S02743.10, Jcr4S16717.10, Jcr4S03478.40, Jcr4S01668.20, Jcr4S03063.50, Jcr4S03864.20, Jcr4S15858.10, Jcr4S01622.60, Jcr4S01801.20, Jcr4S00188.20, Jcr4S00037.230, Jcr4S08918.20, Jcr4S19258.10, Jcr4S00540.110, Jcr4S10011.10,
Jcr4S05761.30, Jcr4S15866.10, Jcr4S00445.90, Jcr4S00649.30, Jcr4S16458.10, Jcr4S00031.160, Jcr4S03321.40, Jcr4S16516.20, Jcr4S26563.10, Jcr4S00625.10, Jcr4S07032.30, Jcr4S00300.60, Jcr4S00939.10, Jcr4S00348.90, Jcr4S01245.10, Jcr4S03800.20, Jcr4S01417.20, Jcr4S16486.30, Jcr4S04702.20, Jcr4S02746.20, Jcr4S27011.10, Jcr4S17436.10, Jcr4S13195.40, Jcr4S01843.20, Jcr4S00328.60,
Jcr4S00508.50, Jcr4S22767.10, Jcr4S18208.10, Jcr4S03455.40, Jcr4S20572.10, Jcr4S00877.20, Jcr4S10708.10, Jcr4S20501.20, Jcr4U32433.10, Jcr4S13547.20, Jcr4S00002.170, Jcr4S05496.10, Jcr4S06246.10, Jcr4S00241.80, Jcr4S00774.10, Jcr4S09429.10, Jcr4S26914.10, Jcr4S11928.20, Jcr4S04497.50, Jcr4S05925.20, Jcr4S03782.20, Jcr4S06135.10, Jcr4S13978.10, Jcr4S03472.10, Jcr4S08997.30,
Jcr4S00937.50, Jcr4S03635.50, Jcr4S13481.10, Jcr4S07028.20, Jcr4S05370.30, Jcr4S16587.10, Jcr4S08012.20, Jcr4S18220.20, Jcr4S05464.30, Jcr4S06919.10, Jcr4S25557.10, Jcr4S00413.10, Jcr4S02418.20, Jcr4S04074.20, Jcr4S11813.10, Jcr4S10294.10, Jcr4S21321.20, Jcr4S04660.30, Jcr4U38443.10, Jcr4S19440.10, Jcr4S02458.10, Jcr4S22563.10, Jcr4S01989.20, Jcr4S15936.20, Jcr4S09319.10,
Jcr4S23518.10, Jcr4S04671.20, Jcr4S13437.30, Jcr4S07603.40, Jcr4U35529.10, Jcr4S00432.40, Jcr4S20775.30, Jcr4S00145.10, Jcr4S05237.10, Jcr4S02112.70, Jcr4S05484.10, Jcr4S03232.10, Jcr4S13441.10, Jcr4S00184.60, Jcr4S02140.10, Jcr4S00779.10, Jcr4S04592.10, Jcr4S07886.20, Jcr4U29669.10, Jcr4S00750.50, Jcr4S00485.40, Jcr4S02729.20, Jcr4S10521.10, Jcr4S08729.10, Jcr4U29427.20,
Jcr4S16858.20, Jcr4S05854.20, Jcr4S01026.30, Jcr4S05150.20, Jcr4S02453.20, Jcr4S06180.20, Jcr4S05255.10, Jcr4S08893.10, Jcr4S13475.20, Jcr4S05814.20, Jcr4S04241.80, Jcr4U31110.10, Jcr4S13015.20, Jcr4S01939.50, Jcr4S22446.10, Jcr4S00291.80, Jcr4S03746.70, Jcr4S26409.10, Jcr4S11886.30, Jcr4S16073.10, Jcr4S02861.30, Jcr4S06059.10, Jcr4S02449.10, Jcr4S16240.20, Jcr4S00175.40,
Jcr4S02950.20, Jcr4S02899.30, Jcr4S06049.10, Jcr4S00677.20, Jcr4S03775.40, Jcr4S03222.10, Jcr4S02040.50, Jcr4S20444.10, Jcr4S16236.10, Jcr4S00051.80, Jcr4S15651.20, Jcr4S00050.50, Jcr4S00517.10, Jcr4S05058.10, Jcr4U29320.20, Jcr4S20209.10, Jcr4S17579.10, Jcr4S00239.110, Jcr4S03877.40, Jcr4S07548.20, Jcr4S00282.30, Jcr4S00665.20, Jcr4S03218.10, Jcr4S00926.30, Jcr4S00360.70,
Jcr4S03313.10, Jcr4U35582.10, Jcr4S05526.10, Jcr4S01815.10, Jcr4S08119.20, Jcr4S06334.30, Jcr4S19520.10, Jcr4S00891.20, Jcr4S19208.40, Jcr4S01444.50, Jcr4S20760.20, Jcr4S02186.10, Jcr4S01343.30, Jcr4S06290.30, Jcr4S17670.10, Jcr4U35656.10, Jcr4S02624.40, Jcr4S04486.20, Jcr4S13516.20, Jcr4U38481.10, Jcr4S21259.10, Jcr4U29914.10, Jcr4S04650.20, Jcr4S01329.30, Jcr4S06948.10,
Jcr4S01664.50, Jcr4S00471.20, Jcr4S04827.20, Jcr4S00193.80, Jcr4S00647.190, Jcr4S08542.10, Jcr4S02081.40, Jcr4S01213.40, Jcr4S11201.20, Jcr4S00432.20, Jcr4S08202.10, Jcr4S00049.80, Jcr4S00441.10, Jcr4S04749.20, Jcr4S00504.140, Jcr4S02881.40, Jcr4S14235.10, Jcr4S10498.10, Jcr4U38313.10, Jcr4S04380.50, Jcr4S21292.20, Jcr4S13391.20, Jcr4S05583.20, Jcr4S00339.70, Jcr4U30380.10,
Jcr4S00011.210, Jcr4S01189.10, Jcr4S07561.20, Jcr4S07300.30, Jcr4S15703.10, Jcr4S03096.30, Jcr4S12251.50, Jcr4S00418.80, Jcr4S00730.80, Jcr4S10560.10, Jcr4S00508.100, Jcr4S11801.10, Jcr4S00121.60, Jcr4U39005.10, Jcr4S02185.70, Jcr4S00128.140, Jcr4U32499.10, Jcr4S00122.190, Jcr4U30537.10, Jcr4U36241.10, Jcr4S00799.90, Jcr4S04418.10, Jcr4S08379.20, Jcr4S25667.10, Jcr4U30673.10,
Jcr4S09754.10, Jcr4S04041.40, Jcr4S01448.50, Jcr4S00918.20, Jcr4S08347.10, Jcr4S03183.10, Jcr4S05047.40, Jcr4S20935.10, Jcr4S02875.40, Jcr4S00182.140, Jcr4S00217.20, Jcr4S01800.10, Jcr4S04405.20, Jcr4U29769.10, Jcr4S00157.50, Jcr4S01444.90, Jcr4S13357.10, Jcr4S21977.10, Jcr4S02820.40, Jcr4S06482.50, Jcr4S04505.40, Jcr4S07347.10, Jcr4S23636.10, Jcr4S04684.20, Jcr4S02265.10,
Jcr4S00051.150, Jcr4S09606.20, Jcr4S00059.150, Jcr4S01029.60, Jcr4S00968.20, Jcr4S11039.10, Jcr4S08574.10, Jcr4S00504.170, Jcr4S01761.10, Jcr4S00221.90, Jcr4U38003.10, Jcr4S00951.40, Jcr4S02780.20, Jcr4S05961.30, Jcr4S01023.60, Jcr4S00646.60, Jcr4U30883.10, Jcr4S00101.50, Jcr4S02790.10, Jcr4S05712.50, Jcr4S00191.20, Jcr4S06545.20, Jcr4S07767.10, Jcr4S26809.20, Jcr4S26116.20,
Jcr4S14043.10, Jcr4S02530.50, Jcr4S02722.20, Jcr4S26392.10, Jcr4S07299.10, Jcr4S08503.20, Jcr4S09368.40, Jcr4S16878.30, Jcr4S02738.10, Jcr4S00205.120, Jcr4S00736.20, Jcr4U35562.10, Jcr4S02589.30, Jcr4S07874.10, Jcr4S03307.20, Jcr4S14641.10, Jcr4S01841.40, Jcr4S00193.60, Jcr4U29119.20, Jcr4S00196.10, Jcr4S10519.10, Jcr4S04507.20, Jcr4S03402.20, Jcr4S16762.10, Jcr4S12335.10,
Jcr4S04241.10, Jcr4S00314.70, Jcr4S09218.10, Jcr4U37780.10, Jcr4S04953.20, Jcr4S00033.110, Jcr4S00656.80, Jcr4S12014.20, Jcr4S02287.50, Jcr4S07518.20, Jcr4S15091.20, Jcr4S00754.20, Jcr4S26377.10, Jcr4U31725.10, Jcr4S00033.240, Jcr4S17247.10, Jcr4S01265.20, Jcr4S14919.10, Jcr4S07465.20, Jcr4S01021.20, Jcr4S02862.100, Jcr4S01627.60, Jcr4S00157.10, Jcr4S13719.10, Jcr4S09540.10,
Jcr4S01187.40, Jcr4S07059.10, Jcr4S01598.40, Jcr4S00418.50, Jcr4S07691.10, Jcr4S00514.120, Jcr4S07253.40, Jcr4S05683.10, Jcr4S00118.140, Jcr4U32707.10, Jcr4S07318.10, Jcr4S05487.10, Jcr4S08266.50, Jcr4S00324.90, Jcr4S05445.20, Jcr4S00115.100, Jcr4S01118.100, Jcr4S10519.30, Jcr4S01770.70, Jcr4S26671.10, Jcr4S00066.80, Jcr4S16123.20, Jcr4S26128.10, Jcr4S01332.10, Jcr4S00004.370,
Jcr4S20427.10, Jcr4S28120.10, Jcr4S04956.10, Jcr4S00047.70, Jcr4S23155.10, Jcr4S03696.10, Jcr4S20530.10, Jcr4S00506.10, Jcr4S05136.20, Jcr4S00396.10, Jcr4S15447.10, Jcr4S24170.10, Jcr4S01471.10, Jcr4S00962.90, Jcr4U34203.10, Jcr4S00670.40, Jcr4S21500.10, Jcr4S27728.10, Jcr4S16669.40, Jcr4S28620.10, Jcr4S19711.10, Jcr4S00171.130, Jcr4S05016.20, Jcr4S00945.100, Jcr4S01945.40,
Jcr4S01526.30, Jcr4S02422.10, Jcr4S23938.10, Jcr4S23761.10, Jcr4S12103.10, Jcr4S03180.10, Jcr4S00036.10, Jcr4S01426.100, Jcr4S00556.10, Jcr4S02256.20, Jcr4S02145.60, Jcr4S02212.10, Jcr4S01192.10, Jcr4S13716.20, Jcr4S05937.20, Jcr4S09905.30, Jcr4S03615.10, Jcr4S02909.20, Jcr4S10987.20, Jcr4S17864.10, Jcr4S03784.20, Jcr4S06508.10, Jcr4S07798.10, Jcr4S04190.10, Jcr4S20128.20,
Jcr4S00852.90, Jcr4S02327.40, Jcr4S00226.160, Jcr4S02745.10, Jcr4U29347.10, Jcr4S06881.10, Jcr4S06165.10, Jcr4S12135.10, Jcr4S02007.30, Jcr4S00174.50, Jcr4S00520.50, Jcr4S04362.20, Jcr4S00672.40, Jcr4S08108.30, Jcr4S00731.30, Jcr4S02022.20, Jcr4S00720.20, Jcr4S04662.10, Jcr4S05591.50, Jcr4S28264.10, Jcr4S05562.10, Jcr4S08052.40, Jcr4S04913.40, Jcr4S00483.80, Jcr4S10886.20,
Jcr4S14101.10, Jcr4S04131.10, Jcr4S03546.60, Jcr4S04196.30, Jcr4S00122.80, Jcr4S08261.30, Jcr4S02951.30, Jcr4S00379.110, Jcr4S01445.50, Jcr4U32030.10, Jcr4S06491.30, Jcr4S00461.60, Jcr4S00823.50, Jcr4U37748.30, Jcr4S07038.30, Jcr4S05667.10, Jcr4S01148.20, Jcr4S00002.110, Jcr4S20346.10, Jcr4S00047.80, Jcr4S03960.40, Jcr4S02300.40, Jcr4S07782.20, Jcr4S03161.30, Jcr4S06674.10,
Jcr4S25150.10, Jcr4S01525.30, Jcr4S05085.40, Jcr4S00909.100, Jcr4S06118.10, Jcr4S26914.20, Jcr4S01848.10, Jcr4S12494.10, Jcr4S02882.30, Jcr4S05731.10, Jcr4S00697.10, Jcr4S17847.10, Jcr4S04052.10, Jcr4S08352.40, Jcr4S13926.10, Jcr4S02109.20, Jcr4S24568.10, Jcr4S20589.30, Jcr4S02003.20, Jcr4S09096.20, Jcr4S00582.80, Jcr4U36776.10, Jcr4U29828.10, Jcr4S01483.20, Jcr4S05100.20,
Jcr4S01780.30, Jcr4S00291.120, Jcr4S27833.20, Jcr4U31400.10, Jcr4S27403.10, Jcr4S04182.10, Jcr4S03370.10, Jcr4S06525.30, Jcr4S15351.20, Jcr4S02918.30, Jcr4S26469.10, Jcr4S19214.20, Jcr4S00401.90, Jcr4S26374.10, Jcr4S01290.20, Jcr4S00059.120, Jcr4S00587.80, Jcr4S02669.40, Jcr4S03634.30, Jcr4S00217.140, Jcr4S05144.10, Jcr4S14262.20, Jcr4S18564.10, Jcr4S00328.70, Jcr4S04526.10,
Jcr4S04444.10, Jcr4S12681.10, Jcr4S05241.30, Jcr4S07097.40, Jcr4S00975.30, Jcr4S07806.10, Jcr4S06579.20, Jcr4S27223.10, Jcr4S01088.10, Jcr4S06719.20, Jcr4S00769.80, Jcr4S00277.30, Jcr4S26781.10, Jcr4U30576.10, Jcr4S20960.10, Jcr4S21316.30, Jcr4S04826.30, Jcr4S26642.30, Jcr4S01030.100, Jcr4S02325.70, Jcr4S00102.20, Jcr4S05571.10, Jcr4S02967.10, Jcr4U28880.20, Jcr4S03094.40,
Jcr4S00077.170, Jcr4U29044.20, Jcr4S10586.20, Jcr4S13251.10, Jcr4S03640.20, Jcr4S24965.10, Jcr4S00021.70, Jcr4S02748.30, Jcr4S27571.20, Jcr4S25955.20, Jcr4S09459.20, Jcr4S04072.20, Jcr4S19138.20, Jcr4S07686.10, Jcr4S06011.10, Jcr4S07407.10, Jcr4S26572.10, Jcr4S01129.50, Jcr4S27293.20, Jcr4S16131.20, Jcr4S02671.10, Jcr4S24134.10, Jcr4U32440.10, Jcr4S00101.90, Jcr4S02780.10,
Jcr4S01803.40, Jcr4S01642.40, Jcr4S08942.20, Jcr4U32216.10, Jcr4S03173.10, Jcr4S06719.10, Jcr4S00461.40, Jcr4S00169.10, Jcr4S02097.10, Jcr4S08715.30, Jcr4S00017.20, Jcr4S00843.40, Jcr4S09994.10, Jcr4S04959.10, Jcr4S16800.20, Jcr4S16578.10, Jcr4S24500.10, Jcr4S26385.10, Jcr4S10446.20, Jcr4S25879.10, Jcr4S08431.20, Jcr4S14856.20, Jcr4S00001.230, Jcr4S10812.20, Jcr4S02560.50,
Jcr4S03346.20, Jcr4S16138.10, Jcr4S02357.40, Jcr4S01334.20, Jcr4S08473.40, Jcr4S20383.10, Jcr4S02467.40, Jcr4S09978.10, Jcr4S21294.10, Jcr4S01735.10, Jcr4S01522.40, Jcr4S10428.30, Jcr4S04932.10, Jcr4S02528.30, Jcr4S13686.10, Jcr4S00772.20, Jcr4S08560.20, Jcr4S00880.30, Jcr4S00686.20, Jcr4S21525.30, Jcr4S01960.10, Jcr4U29448.10, Jcr4S04947.20, Jcr4S00047.130, Jcr4S11361.30,
Jcr4S03167.30, Jcr4S01774.70, Jcr4S03245.10, Jcr4S26248.10, Jcr4S00024.120, Jcr4S15102.10, Jcr4S14231.10, Jcr4S00125.150, Jcr4S03722.10, Jcr4S00038.140, Jcr4S00547.50, Jcr4S05815.30, Jcr4S01878.20, Jcr4S00489.90, Jcr4S06184.10, Jcr4S03512.10, Jcr4S24862.10, Jcr4S01668.60, Jcr4S12893.10, Jcr4U32329.10, Jcr4S04461.10, Jcr4S00016.10, Jcr4S02989.30, Jcr4S00303.30, Jcr4U37895.10,
Jcr4S06733.10, Jcr4S00008.420, Jcr4S00312.60, Jcr4S15302.20, Jcr4S00998.80, Jcr4S00121.70, Jcr4S16471.40, Jcr4S00259.140, Jcr4S27204.20, Jcr4S08905.10, Jcr4S28305.10, Jcr4U35833.10, Jcr4U32316.10, Jcr4U36161.10, Jcr4S02009.10, Jcr4S00264.50, Jcr4S02516.40, Jcr4S22362.10, Jcr4S04201.20, Jcr4S00171.60, Jcr4S00503.30, Jcr4U30675.10, Jcr4S02910.30, Jcr4S06791.20, Jcr4S01214.20,
Jcr4S00047.160, Jcr4S00235.60, Jcr4U37557.10, Jcr4U29184.10, Jcr4S01481.30, Jcr4S00190.20, Jcr4S05000.10, Jcr4S13694.40, Jcr4S14579.10, Jcr4S21602.20, Jcr4S16731.10, Jcr4S02855.20, Jcr4S00156.50, Jcr4S00037.80, Jcr4S03449.40, Jcr4S00084.180, Jcr4S06872.10, Jcr4S25166.10, Jcr4U29929.30, Jcr4S00867.70, Jcr4S00852.30, Jcr4S04864.40, Jcr4S00061.60, Jcr4S00677.60, Jcr4S00637.30,
Jcr4S11556.30, Jcr4S20737.60, Jcr4S24505.10, Jcr4S03823.60, Jcr4S10472.10, Jcr4S05458.30, Jcr4S05567.40, Jcr4S07917.20, Jcr4U30970.10, Jcr4S02099.50, Jcr4S01062.40, Jcr4S04177.10, Jcr4S02920.20, Jcr4S21403.10, Jcr4S00167.130, Jcr4S11972.40, Jcr4S17541.10, Jcr4S04613.10, Jcr4S03405.50, Jcr4S06323.40, Jcr4S06471.10, Jcr4S06766.10, Jcr4S21837.10, Jcr4S27000.10, Jcr4S05471.70,
Jcr4S28551.10, Jcr4S16285.20, Jcr4S00037.50, Jcr4S20976.10, Jcr4S06119.30, Jcr4S00532.60, Jcr4S00552.140, Jcr4S00375.120, Jcr4S01062.80, Jcr4S21596.20, Jcr4S13414.10, Jcr4S25099.10, Jcr4S07054.20, Jcr4S11531.10, Jcr4S19792.10, Jcr4S01482.40, Jcr4S01653.50, Jcr4S10008.10, Jcr4S15510.10, Jcr4S01997.20, Jcr4S03478.30, Jcr4S19024.10, Jcr4S12738.20, Jcr4S02288.50, Jcr4S01269.70,
Jcr4U29030.20, Jcr4S02039.70, Jcr4S01758.50, Jcr4S21138.10, Jcr4S06010.30, Jcr4S08485.20, Jcr4S02497.70, Jcr4S00234.110, Jcr4S00021.80, Jcr4S09826.10, Jcr4S02044.30, Jcr4S00155.30, Jcr4S00978.80, Jcr4S02810.10, Jcr4S03995.30, Jcr4S26554.10, Jcr4S01285.130, Jcr4S00194.10, Jcr4S05309.10, Jcr4S06148.10, Jcr4S01161.50, Jcr4S06159.20, Jcr4S06372.30, Jcr4U29885.10, Jcr4S02141.40,
Jcr4S02603.50, Jcr4S01556.10, Jcr4S00002.370, Jcr4S03635.70, Jcr4S08931.30, Jcr4S05681.10, Jcr4S07201.10, Jcr4S03911.10, Jcr4S16178.30, Jcr4S02476.20, Jcr4S07551.20, Jcr4S16485.10, Jcr4S20589.10, Jcr4S01195.30, Jcr4S19264.30, Jcr4S04530.30, Jcr4S15225.20, Jcr4S15604.10, Jcr4S05508.10, Jcr4S01972.10, Jcr4S01102.90, Jcr4U34373.10, Jcr4U30312.10, Jcr4U32645.10, Jcr4S02869.40,
Jcr4S16661.10, Jcr4S02750.20, Jcr4S00242.30, Jcr4S18989.10, Jcr4S18258.10, Jcr4S00898.60, Jcr4U31398.30, Jcr4S10251.20, Jcr4U31772.10, Jcr4S05574.10, Jcr4S16364.10, Jcr4S13205.20, Jcr4U31851.20, Jcr4S06140.20, Jcr4S07682.10, Jcr4S01496.40, Jcr4S02102.10, Jcr4S15685.10, Jcr4S04149.40, Jcr4S06659.10, Jcr4S08123.20, Jcr4U31988.10, Jcr4S11038.10, Jcr4S00579.100, Jcr4S05735.40,
Jcr4S16121.20, Jcr4S03715.10, Jcr4U30700.10, Jcr4S01598.80, Jcr4S03540.20, Jcr4S00066.90, Jcr4S05157.10, Jcr4S03748.100, Jcr4S23558.10, Jcr4S00247.60, Jcr4S02033.10, Jcr4S00947.60, Jcr4S15577.10, Jcr4S01121.20, Jcr4S07191.10, Jcr4S01301.60, Jcr4S17379.10, Jcr4S00695.50, Jcr4S01279.90, Jcr4S03375.10, Jcr4S00795.20, Jcr4S25378.10, Jcr4S26985.10, Jcr4S00582.40, Jcr4S01781.100

Regulon: Jcr4S05581.10 targets
